Protein pupylation in Streptomyces showdoensis

Class: Protein modification. Proteins placed by automatic annotation (unreviewed entries).

Other members. Genes: pafA (VO63_27180, A0A2P2GGW4)
